Glycine biosynthesis in Caenispirillum bisanense

Class: Amino-acid biosynthesis. Proteins placed by automatic annotation (unreviewed entries).

Sub-pathway: glycine from L-serine
Step 1 of 1: glycine hydroxymethyltransferase (EC 2.1.2.1). Genes: glyA (SAMN05421508_103425, A0A286GFG9)
  (6R)-5,10-methylene-5,6,7,8-tetrahydrofolate + glycine + H2O = (6S)-5,6,7,8-tetrahydrofolate + L-serine [RHEA:15481]
